A KEGG organism pathway
Organism: Thermohahella caldifontis (Prokaryotes > Bacteria > other Gammaproteobacteria > Thermohahella)
The steps and any description are KEGG's general ones. This genome's genes are matched to them by orthology.
Only part of this genome's gene assignments is listed here.

Reactions
- L-Alanine <=> D-Alanine (R00401, EC 5.1.1.1). Catalysed by alanine racemase: alr (AAIA72_07425).
- D-Glutamate => UDP-N-acetylmuramoyl-L-alanyl-D-glutamate. ATP + UDP-N-acetylmuramoyl-L-alanine + D-Glutamate <=> ADP + Orthophosphate + UDP-N-acetylmuramoyl-L-alanyl-D-glutamate (R02783, EC 6.3.2.9). Catalysed by UDP-N-acetylmuramoylalanine--D-glutamate ligase: murD (AAIA72_00165).
- L-Glutamate <=> D-Glutamate (R00260, EC 5.1.1.3). Catalysed by glutamate racemase: murI (AAIA72_00530).
- LL-2,6-Diaminoheptanedioate <=> meso-2,6-Diaminoheptanedioate (R02735, EC 5.1.1.7). Catalysed by diaminopimelate epimerase: dapF (AAIA72_13730).
- meso-2,6-Diaminoheptanedioate => L-Lysine. meso-2,6-Diaminoheptanedioate <=> L-Lysine + CO2 (R00451, EC 4.1.1.20). Catalysed by diaminopimelate decarboxylase: lysA (AAIA72_13735).

The pathway described above: D-Amino acid metabolism - Thermohahella caldifontis
KEGG pathway tcd00470
Class: Metabolism > Metabolism of other amino acids
